Phosphotransferase system (PTS) - Treponema pallidum subsp. pallidum Nichols
KEGG pathway tpw02060
Organism: Treponema pallidum subsp. pallidum Nichols (Prokaryotes > Bacteria > Spirochaetota > Treponema)
The steps and any description are KEGG's general ones. This genome's genes are matched to them by orthology.
Only part of this genome's gene assignments is listed here.
Class: Environmental Information Processing > Membrane transport

Genes:
* hpr (TPANIC_0589): phosphocarrier protein HPr [K02784]
